MapMan bin: RNA processing > pre-mRNA splicing > U2-type-intron-specific major spliceosome > U2 small nuclear ribonucleoprotein particle (snRNP) > splicing factor 3B complex > component SF3B3
Species: Lolium perenne
Database: MapMan bin assignment (PLAZA 5.0)
Identifier: 16.2.1.2.4.3
Parent bin: RNA processing > pre-mRNA splicing > U2-type-intron-specific major spliceosome > U2 small nuclear ribonucleoprotein particle (snRNP) > splicing factor 3B complex

Genes assigned to this bin (1):
- V3.Lp_chr6_0G2530
